N(7)-methylguanine-tRNA biosynthesis in Lactobacillus ultunensis DSM 16047

Class: tRNA modification. Proteins placed by automatic annotation (unreviewed entries).

Member: tRNA (guanine(46)-N(7))-methyltransferase (EC 2.1.1.33). Genes: trmB (HMPREF0548_0374, C2EL28)
  guanosine(46) in tRNA + S-adenosyl-L-methionine = N(7)-methylguanosine(46) in tRNA + S-adenosyl-L-homocysteine [RHEA:42708]
